# Solute transport > carrier-mediated transport > DMT superfamily > NST-TPT group > nucleotide sugar transporter (UTR7)

Organism: Miscanthus sinensis
Source: MapMan bin assignment (PLAZA 5.0)

Genes assigned to this bin (5):
Misin07G403500, Misin08G199300, Misin18G068000, Misin19G067400, Misin19G067300

Identifier: 24.2.1.1.8
Parent bin: Solute transport > carrier-mediated transport > DMT superfamily > NST-TPT group
